Organism: Mesorhizobium wenxiniae. Proteins placed by automatic annotation (unreviewed entries).

Sub-pathway: UMP from uracil
Step 1 of 1: uracil phosphoribosyltransferase (EC 2.4.2.9). Genes: upp (CIT31_25235, A0A271KC81)
  UMP + diphosphate = 5-phospho-alpha-D-ribose 1-diphosphate + uracil [RHEA:13017]

Pathway: UMP biosynthesis via salvage pathway (pyrimidine metabolism) in Mesorhizobium wenxiniae.
